Phytoene biosynthesis in Luteimicrobium subarcticum

Class: Carotenoid biosynthesis. Proteins placed by automatic annotation (unreviewed entries).

Other members. Genes: CLV34_1669 (A0A2M8WTB1)
